Pluripotent stem cell differentiation pathway
Organism: Canis familiaris. WikiPathways WP2848.
This pathway was inferred from Homo sapiens pathway WP2848.gpml (WP2848_r138335) with a 94.0% conversion rate.
Classified as: astrocyte of the spinal cord; retinal pigment epithelial cell; growth factor signaling pathway; cardiac muscle cell; stem cell; epidermal cell; myoblast; oligodendrocyte; spinal cord motor neuron; neuronal stem cell; cochlear inner hair cell; GABAergic neuron; post-traumatic stress disorder; regulatory pathway; keratinocyte; spinal cord disease

This pathway provides an overview of the directed differentiation molecules used to induce early and derivative cell lineages from human pluripotent stem cells. This overview differentiates between the three primary germ cell layers (ectoderm-outer layer, endoderm-inner layer, mesoderm-middle layer), which are formed in the earliest state of embryonic development and give rise to different tissue types. The initial version of this pathway is a direct adaptation of the SnapShot "Directed Differentiation of Pluripotent Stem Cells" pathway authored by Luis A. Williams, Brandi N. Davis-Dusenbery, and Kevin C. Eggan, HHMI, Harvard University, Cell 149, May 25, 2012 Elsevier Inc. DOI:10.1016/j.cell.2012.05.015. This adaptation was generated by Meenakshi Venkatasubramanian and Krithika Ramasamy Subramanian at Cincinnati Children's Hospital in the laboratory of Nathan Salomonis.

Proteins on this pathway have targeted assays available via the CPTAC Assay Portal.

How the pathway is wired (the order is not curated; it follows the arrows of the diagram):
1. NOG inhibits BMP4
2. BMP4 inhibits FGF1
3. LEFTY1 inhibits NODAL
4. ALK inhibits INHBA
5. DKK1 inhibits WNT1
6. ES/IPS cells + Niacinamide is converted to Retinal pigment epithelium (promoted by INHBA)
7. ES/IPS cells is converted to Ectoderm (inhibited by WNT1, (NODAL, INHBA))
8. ES/IPS cells is converted to Keratinocytes (promoted by BMP4)
9. ES/IPS cells is converted to Neural progenitors
10. ES/IPS cells is converted to Neuroectoderm
11. ES/IPS cells leads to Definitive endoderm (promoted by INHBA)
12. ES/IPS cells binds Mesenchymo- angioblast
13. ES/IPS cells binds Hemangioblast (this step binds Mesenchymal stem/ precursor cells)
14. Ectoderm is converted to Octic hair cells (promoted by (IGF1, FGF2))
15. Ectoderm is converted to Retinal pigment epithelium
16. Ectoderm + (Taurine, Retinoic acid) is converted to Photoreceptors
17. Ectoderm is converted to Neural progenitors (promoted by FGF1)
18. Neural progenitors + Vitamin A is converted to Cortical neurons
19. Neural progenitors is converted to Oligodendrocytes (promoted by (FGF2, SHH, PDGFA))
20. Neural progenitors is converted to Astrocytes (inhibited by B9D2 (TGFB1))
21. Neural progenitors is converted to Neural crest stem cells
22. Neural progenitors is converted to DA neurons (promoted by (SHH, FGF8))
23. Neural progenitors leads to Neural progenitors (promoted by (EGF, FGF2))
24. Neural progenitors is converted to GABA neurons (promoted by SHH)
25. Neural progenitors is converted to Spinal motor neurons (promoted by (Vitamin A, SHH))
26. Keratinocytes is converted to Epidermis
27. Neuroectoderm is converted to Cortical layers
28. Neuroectoderm is converted to Optic cup; Nueral retina(NR) Retinal Pigment epithelium (RPE)
29. Definitive endoderm binds Multipotent endodermal progenitor cells
30. Definitive endoderm leads to Hepatic progenitors (inhibited by NODAL)
31. Definitive endoderm binds Anterior endoderm (inhibited by B9D2 (TGFB1), BMP4)
32. Definitive endoderm leads to Pancreatic progenitors (promoted by (RA, FGF10); inhibited by SHH)
33. Definitive endoderm binds Hindgut endoderm
34. Multipotent endodermal progenitor cells leads to Multipotent endodermal progenitor cells (promoted by (FGF2, BMP4, EGF, VEGFA))
35. Multipotent endodermal progenitor cells leads to Hepatocytes
36. Multipotent endodermal progenitor cells leads to خ² cells
37. Multipotent endodermal progenitor cells leads to Intestinal Tissue
38. Hepatic progenitors leads to Hepatocytes
39. Anterior endoderm leads to Multipotent Lung Progenitors (promoted by (BMP4, WNT2B, WNT5A, WNT7B, WNT2, FGF2))
40. Pancreatic progenitors leads to خ² cells (promoted by (Niacinamide, IGF1, HGF); inhibited by NOTCH1)
41. Hindgut endoderm binds Intestinal Tissue (promoted by EGF; inhibited by BMP4)
42. Mesenchymo- angioblast binds Mesenchymal stem/ precursor cells
43. Mesenchymo- angioblast binds Endothelial cells (promoted by BMP4)
44. Mesenchymal stem/ precursor cells binds Osteogenic cells
45. Hemangioblast binds Hematopoietic; progenitors
46. Hematopoietic; progenitors binds Monocyte/ macrophage progenitor (promoted by (VEGFA, TPO, epo, IL6, IL3, IL11))
47. Hematopoietic; progenitors binds Lymphoid progenitors
48. Hematopoietic; progenitors binds Erythropoietic cells (promoted by (KITLG, TPO, IL3, epo))
49. Monocyte/ macrophage progenitor binds Osteoclasts (promoted by (CSF1R, TNFSF11))
50. vesicle modifies Smooth muscle cells (this step binds Skeletal myoblasts)
51. vesicle + Dexamethasone binds Adipogenic Cell
52. A-83-01 inhibits B9D2 (TGFB1)
53. SB431542 inhibits NODAL
54. (HGF, FGF4, EGF) leads to EGF
55. Cardiovascular colony forming cells leads to Smooth muscle cells (promoted by VEGFA)
56. Cardiovascular colony forming cells modifies Cardiomyocytes
57. Cardiovascular colony forming cells binds Endothelial cells (promoted by (FGF2, VEGFA))
58. Cyclopamine inhibits SHH
59. WNT1 inhibits VEGFA
60. DAPT inhibits NOTCH1
61. IL6:IL6R complex is converted to FP6
62. SB431542 inhibits B9D2 (TGFB1)
63. CNTF leads to CNTF
64. (INS, TF) leads to (INS, TF)
65. INS leads to INS
66. vesicle binds vesicle

Also drawn, without a connecting line: (RA, FGF10); (FGF2, PDGFB); (FGF4, WNT3A); Ascorbic acid; BMP4; Beta-Glycerophosphoric acid; VEGFA; INHBA; Dexamethasone; KITLG; FGF2; TPO; FLT3LG; CSF1; IL6; IL3

Members (48): NT5E, FGF2, CXCR1, SHH, BMP4, TGFB1, NOG, KIT, EGF, VEGFA, FGF4, IGF1, HGF, NOTCH1, WNT3A, NODAL, FGF10, KITLG, TPO, FLT3LG, CSF1, IL6, IL3, EPO, INHBA, PDGFB, IL11, DKK1, WNT1, TGFB3, NTF4, FST, GDF5, INS, TF, CSF1R, TNFSF11, WNT2B, WNT5A, WNT7B, WNT2, IL6R, FGF8, ALK, LEFTY1, CNTF, PDGFA, FGF1

Compounds: Ascorbic acid (HMDB0000044), A-83-01 (PubChem-compound 16218924), Selenium (HMDB0001349), RA (HMDB0001852), Niacinamide (HMDB0001406), SB431542 (PubChem-compound 4521392), Cyclopamine (PubChem-compound 442972), DAPT (PubChem-compound 5311272), Beta-Glycerophosphoric acid (HMDB0002520), Dexamethasone (HMDB0015364), Taurine (HMDB0000251), Vitamin A (Wikidata Q424976), Naltrexone (HMDB0014842), Retinoic acid (HMDB0001852)

Diagram labels: Ectodermal; Utricle stroma culture; culture on artificial matrix; Sort P75+, HNK1; Adherent culture; Label; PA6/MS-5 coculture; KSR or adherant culture; 3D matrigel culture; SFEBq culture; Endodermal; Mesodermal; Sort; Serum; OP-9 coculture; Semisolid culture; Primitive streak Mesoderm; Chondrogenic cells; OP-9 or MS-5 coculture
Literature for components:
- WNT2B: PMID 21771809
- IGF1: PMID 23045704
References:
- Zhang S et al. (2013) FOXO3a/p27kip1 expression and essential role after acute spinal cord injury in adult rat. J Cell Biochem. PMID 22930444
- Lأ³pez-Vales R et al. (2011) Phospholipase A2 superfamily members play divergent roles after spinal cord injury. FASEB J. PMID 21868473
- Saganovأ، K et al. . PMID 22771695
- Fabes J et al. . PMID 16623828
- Chu GK et al. (2007) The p75 neurotrophin receptor is essential for neuronal cell survival and improvement of functional recovery after spinal cord injury. Neuroscience. PMID 17706365
- Jain A et al. (2011) Sustained delivery of activated Rho GTPases and BDNF promotes axon growth in CSPG-rich regions following spinal cord injury. PLoS One. PMID 21283639
- Dekaban GA et al. (2009) Pathogenic antibodies are active participants in spinal cord injury. J Clin Invest. PMID 19770517
- Kitayama M et al. (2011) Activated microglia inhibit axonal growth through RGMa. PLoS One. PMID 21957482
- Lee SM et al. (2011) Prevention of both neutrophil and monocyte recruitment promotes recovery after spinal cord injury. J Neurotrauma. PMID 21657851
- Terayama R et al. (2007) Neuropsin promotes oligodendrocyte death, demyelination and axonal degeneration after spinal cord injury. Neuroscience. PMID 17629414
- Hashimoto M et al. (2005) Stimulation of production of glial cell line-derived neurotrophic factor and nitric oxide by lipopolysaccharide with different dose-responsiveness in cultured rat macrophages. Biomed Res. PMID 16295699
- Adjan VV et al. (2007) Caspase-3 activity is reduced after spinal cord injury in mice lacking dynorphin: differential effects on glia and neurons. Neuroscience. PMID 17698296
- Schwab JM et al. (2001) AIF-1 expression defines a proliferating and alert microglial/macrophage phenotype following spinal cord injury in rats. J Neuroimmunol. PMID 11585624
- Di Giovanni S et al. . PMID 12666113
- DAGCI T et al. (2009) Alterations in the expression of the apurinic/apyrimidinic endonuclease-1/redox factor-1 (APE/ref-1) and DNA damage in the caudal region of acute and chronic spinal cord injured rats treated by embryonic neural stem cells. Physiol Res. PMID 18637713
- Resnick DK et al. (1998) Role of cyclooxygenase 2 in acute spinal cord injury. J Neurotrauma. PMID 9872457
- Tian DS et al. . PMID 17482149
- Myers SA et al. (2011) CD47 knockout mice exhibit improved recovery from spinal cord injury. Neurobiol Dis. PMID 21168495
- Eng LF et al. (2000) Glial fibrillary acidic protein: GFAP-thirty-one years (1969-2000). Neurochem Res. PMID 11059815
- Poulain M et al. (2011) Interplay between Wnt2 and Wnt2bb controls multiple steps of early foregut-derived organ development. Development. PMID 21771809
- Menet V et al. . PMID 12861073
- Pineau I et al. (2010) Astrocytes initiate inflammation in the injured mouse spinal cord by promoting the entry of neutrophils and inflammatory monocytes in an IL-1 receptor/MyD88-dependent fashion. Brain Behav Immun. PMID 19932745
- Saiwai H et al. (2010) The LTB4-BLT1 axis mediates neutrophil infiltration and secondary injury in experimental spinal cord injury. Am J Pathol. PMID 20304963
- Chalimoniuk M et al. (2006) Macrophage migration inhibitory factor induces cell death and decreases neuronal nitric oxide expression in spinal cord neurons. Neuroscience. PMID 16504406
- Tonai T et al. (2001) A neutrophil elastase inhibitor (ONO-5046) reduces neurologic damage after spinal cord injury in rats. J Neurochem. PMID 11553680
- Woods AS et al. (2006) Decoy peptides that bind dynorphin noncovalently prevent NMDA receptor-mediated neurotoxicity. J Proteome Res. PMID 16602711
- David S et al. (2011) Repertoire of microglial and macrophage responses after spinal cord injury. Nat Rev Neurosci. PMID 21673720
- Yu CG et al. . PMID 20067580
- Lee JK et al. . PMID 20547125
- Wang YF et al. (2011) 2-Methoxyestradiol inhibits the up-regulation of AQP4 and AQP1 expression after spinal cord injury. Brain Res. PMID 21092735
- . PMID 16498630
- Genovese T et al. (2008) TNF-alpha blockage in a mouse model of SCI: evidence for improved outcome. Shock. PMID 17621255
- Floriddia EM et al. . PMID 23035104
- McKillop WM et al. . PMID 23027386
- Tohda C et al. (2011) Current and future therapeutic strategies for functional repair of spinal cord injury. Pharmacol Ther. PMID 21640756
- Im YB et al. . PMID 23152062
- Pajoohesh-Ganji A et al. (2012) Characterization of inflammatory gene expression and galectin-3 function after spinal cord injury in mice. Brain Res. PMID 22884909
- Farooque M et al. (1999) Improved recovery after spinal cord trauma in ICAM-1 and P-selectin knockout mice. Neuroreport. PMID 10094148
- Wu J et al. (2011) Cell cycle activation and spinal cord injury. Neurotherapeutics. PMID 21373950
- Sharma HS . PMID 21161717
- Saganovأ، K et al. . PMID 19350383
- . PMID 19770513
- Fernأ،ndez-Martos CM et al. (2012) Acute leptin treatment enhances functional recovery after spinal cord injury. PLoS One. PMID 22536415
- Huang C et al. (2012) Critical role of connexin 43 in secondary expansion of traumatic spinal cord injury. J Neurosci. PMID 22399755
- Liu NK et al. (2007) Annexin A1 reduces inflammatory reaction and tissue damage through inhibition of phospholipase A2 activation in adult rats following spinal cord injury. J Neuropathol Exp Neurol. PMID 17917587
- . PMID 19061375
- Saadoun S et al. . PMID 18267965
- . PMID 21161717
- Puschmann TB et al. . PMID 20202079
- Lavezzi AM et al. (2009) Sudden Infant Death Syndrome and Sudden Intrauterine Unexplained Death: Correlation Between Hypoplasia of Raphأƒآ¢أ‚آˆأ‚آڑأƒآکأ‚آ¬أƒآ¯أ‚آ؟أ‚آ½أƒآژأ‚آ©أƒآ¢أ‚آˆأ‚آڑأƒآکأ‚آ¬أƒآ¯أ‚آ؟أ‚آ½أƒآژأ‚آ©أƒآژأ‚آ© Nuclei and Serotonin Transporter Gene Promoter Polymorphism. Pediatr Res. PMID 19342987
- Cafferty WB et al. . PMID 20484625
- Shim SO et al. (2012) PlexinA2 limits recovery from corticospinal axotomy by mediating oligodendrocyte-derived Sema6A growth inhibition. Mol Cell Neurosci. PMID 22564823
- Chou ST et al. (2012) Trisomy 21-associated defects in human primitive hematopoiesis revealed through induced pluripotent stem cells. Proc Natl Acad Sci U S A. PMID 23045704
- Erschbamer M et al. (2007) Inhibiting epidermal growth factor receptor improves structural, locomotor, sensory, and bladder recovery from experimental spinal cord injury. J Neurosci. PMID 17567803